A KEGG organism pathway
Organism: Candidatus Moranella endobia PCIT (Prokaryotes > Bacteria > Enterobacteria > Moranella)
Derived from the reference map by orthology, which does not show that the pathway is active here.
Only part of this genome's gene assignments is listed here.

[Reactions]
Propanoyl phosphate <=> Propanoyl-CoA. Propanoyl-CoA + Orthophosphate <=> Propanoyl phosphate + CoA (R00921, EC 2.3.1.8). Catalysed by phosphate acetyltransferase: pta (MEPCIT_363).
Enzyme N6-(dihydrolipoyl)lysine => Enzyme N6-(lipoyl)lysine. Enzyme N6-(dihydrolipoyl)lysine + NAD+ <=> Enzyme N6-(lipoyl)lysine + NADH + H+ (R07618, EC 1.8.1.4). Catalysed by dihydrolipoyl dehydrogenase: MEPCIT_196.
Propanoate <=> Propanoyl phosphate. ATP + Propanoate <=> ADP + Propanoyl phosphate (R01353, EC 2.7.2.1). Catalysed by acetate kinase: ackA (MEPCIT_364).
Acetyl-CoA => Malonyl-CoA. ATP + Acetyl-CoA + HCO3- <=> ADP + Orthophosphate + Malonyl-CoA (R00742, EC 6.4.1.2). Catalysed by acetyl-CoA carboxylase, biotin carboxylase subunit: accC (MEPCIT_237); acetyl-CoA carboxylase carboxyl transferase subunit alpha: accA (MEPCIT_338); acetyl-CoA carboxylase carboxyl transferase subunit beta: accD (MEPCIT_139); acetyl-CoA carboxylase biotin carboxyl carrier protein: MEPCIT_236.
Succinate <=> Succinyl-CoA. ATP + Succinate + CoA <=> ADP + Orthophosphate + Succinyl-CoA (R00405, EC 6.2.1.5). Catalysed by succinyl-CoA synthetase alpha subunit: sucCD (MEPCIT_088); succinyl-CoA synthetase beta subunit: sucC (MEPCIT_087).

Name of this pathway: Propanoate metabolism - Candidatus Moranella endobia PCIT
KEGG pathway men00640
Class: Metabolism > Carbohydrate metabolism
